A KEGG organism pathway
Organism: Candidatus Kinetoplastidibacterium stringomonadis (Prokaryotes > Bacteria > Betaproteobacteria > Kinetoplastidibacterium)
Projected from a reference pathway through KEGG orthologs, so not all of it need apply to this organism.

## Reaction sequence 1 (genes listed for only part of it)
1. GTP => 2,5-Diamino-6-(5-phospho-D-ribosylamino)pyrimidin-4(3H)-one. GTP + 4 H2O <=> Formate + 2,5-Diamino-6-(5-phospho-D-ribosylamino)pyrimidin-4(3H)-one + 2 Orthophosphate (R00425, EC 3.5.4.25). Catalysed by 3,4-dihydroxy 2-butanone 4-phosphate synthase / GTP cyclohydrolase II: CONE_0495.
2. 2,5-Diamino-6-(5-phospho-D-ribosylamino)pyrimidin-4(3H)-one => 5-Amino-6-(5'-phosphoribosylamino)uracil. 2,5-Diamino-6-(5-phospho-D-ribosylamino)pyrimidin-4(3H)-one + H2O <=> 5-Amino-6-(5'-phosphoribosylamino)uracil + Ammonia (R03459, EC 3.5.4.26). Catalysed by diaminohydroxyphosphoribosylaminopyrimidine deaminase / 5-amino-6-(5-phosphoribosylamino)uracil reductase: CONE_0027.
3. 5-Amino-6-(5'-phosphoribosylamino)uracil => 5-Amino-6-(5'-phospho-D-ribitylamino)uracil. 5-Amino-6-(5'-phospho-D-ribitylamino)uracil + NADP+ <=> 5-Amino-6-(5'-phosphoribosylamino)uracil + NADPH + H+ (R03458, EC 1.1.1.193). Catalysed by diaminohydroxyphosphoribosylaminopyrimidine deaminase / 5-amino-6-(5-phosphoribosylamino)uracil reductase: CONE_0027.
4. 5-Amino-6-(5'-phospho-D-ribitylamino)uracil => 5-Amino-6-(1-D-ribitylamino)uracil. Reaction R07280. No gene is listed for this step.
5. New starting compound: D-Ribulose 5-phosphate => L-3,4-Dihydroxybutan-2-one 4-phosphate. D-Ribulose 5-phosphate <=> L-3,4-Dihydroxybutan-2-one 4-phosphate + Formate (R07281, EC 4.1.99.12). Catalysed by 3,4-dihydroxy 2-butanone 4-phosphate synthase / GTP cyclohydrolase II: CONE_0495.
6. 5-Amino-6-(1-D-ribitylamino)uracil + L-3,4-Dihydroxybutan-2-one 4-phosphate => 6,7-Dimethyl-8-(D-ribityl)lumazine. 5-Amino-6-(1-D-ribitylamino)uracil + L-3,4-Dihydroxybutan-2-one 4-phosphate <=> 6,7-Dimethyl-8-(D-ribityl)lumazine + 2 H2O + Orthophosphate (R04457, EC 2.5.1.78). Catalysed by 6,7-dimethyl-8-ribityllumazine synthase: CONE_0496.
7. 6,7-Dimethyl-8-(D-ribityl)lumazine => Riboflavin. 2 6,7-Dimethyl-8-(D-ribityl)lumazine <=> Riboflavin + 5-Amino-6-(1-D-ribitylamino)uracil (R00066, EC 2.5.1.9). Catalysed by riboflavin synthase: CONE_0026.
8. Riboflavin => FMN. ATP + Riboflavin <=> ADP + FMN (R00549, EC 2.7.1.26). Catalysed by riboflavin kinase / FMN adenylyltransferase: CONE_0450.
9. FMN => FAD. ATP + FMN <=> Diphosphate + FAD (R00161, EC 2.7.7.2). Catalysed by riboflavin kinase / FMN adenylyltransferase: CONE_0450.

## Further reactions
  Dimethylallyl phosphate + Reduced FMN => Prenylated FMNH2. Dimethylallyl phosphate + Reduced FMN <=> Prenylated FMNH2 + Orthophosphate (R11225, EC 2.5.1.129). Catalysed by flavin prenyltransferase: CONE_0287.

This pathway is Riboflavin metabolism - Candidatus Kinetoplastidibacterium stringomonadis.
KEGG pathway kon00740
Class: Metabolism > Metabolism of cofactors and vitamins
